D-alanine biosynthesis in Paramesorhizobium salinisoli

Class: Amino-acid biosynthesis. Proteins placed by automatic annotation (unreviewed entries).

Sub-pathway: D-alanine from L-alanine
Step 1 of 1: alanine racemase (EC 5.1.1.1). Genes: alr (DUT91_12765, A0A368K3Y4)
  L-alanine = D-alanine [RHEA:20249]
